5-methoxycarbonylmethyl-2-thiouridine-tRNA biosynthesis in Strix nigrolineata

Class: tRNA modification. Proteins placed by automatic annotation (unreviewed entries).

Member: tRNA carboxymethyluridine synthase (EC 2.3.1.311). Genes: Elp3 (CICNIG_R10117, A0A7K8V8V1)
  uridine(34) in tRNA + acetyl-CoA + S-adenosyl-L-methionine + H2O = 5-(carboxymethyl)uridine(34) in tRNA + 5'-deoxyadenosine + L-methionine + CoA + 2 H(+) [RHEA:61020]
Other members. Genes: Urm1 (CICNIG_R07901, A0A7K8V0F8), Elp2 (CICNIG_R01432, A0A7K8VLT1), Elp6 (CICNIG_R02632, A0A7K8VQ68), Elp4 (CICNIG_R12705, A0A7K8VQG7)
